Organism: Natronolimnobius baerhuensis. Proteins placed by automatic annotation (unreviewed entries).

Sub-pathway: L-serine from 3-phospho-D-glycerate
Step 1 of 3: phosphoglycerate dehydrogenase (EC 1.1.1.95). Genes: B2G88_14765 (A0A202E604)
  (2R)-3-phosphoglycerate + NAD(+) = 3-phosphooxypyruvate + NADH + H(+) [RHEA:12641]

Not placed at a step:
Other members. Genes: B2G88_14755 (A0A202E618)

Pathway: L-serine biosynthesis (amino-acid biosynthesis) in Natronolimnobius baerhuensis.
